EPHA8: predicted functional interactions
Reactome functional interaction network. Organism: Homo sapiens.

- EPHA8 has a predicted functional interaction (classifier score) with INSRR (0.94).